# Lipid metabolism > lipid degradation

Organism: Cucumis sativus L.
Source: MapMan bin assignment (PLAZA 5.0)

Lipid metabolism > lipid degradation > triacylglycerol lipase activities (21):
CsaV3_6G015530, CsaV3_2G016820, CsaV3_7G008200, CsaV3_4G034390, CsaV3_1G010300, CsaV3_6G043290, CsaV3_6G043310, CsaV3_4G034420, CsaV3_5G006640, CsaV3_UNG227790, CsaV3_4G000810, CsaV3_5G023050, CsaV3_3G018910, CsaV3_3G031160, CsaV3_4G027880, CsaV3_4G034400, CsaV3_6G043300, CsaV3_1G011950, CsaV3_3G027160, CsaV3_4G034410, CsaV3_5G039220

Lipid metabolism > lipid degradation > phospholipase activities (47):
- CsaV3_1G000490
- CsaV3_1G010910
- CsaV3_1G032150
- CsaV3_1G036900
- CsaV3_1G042890
- CsaV3_1G043430
- CsaV3_2G001580
- CsaV3_2G006790
- CsaV3_2G011000
- CsaV3_2G017310
- CsaV3_2G017320
- CsaV3_2G017330
- CsaV3_2G017340
- CsaV3_2G017360
- CsaV3_2G017380
- CsaV3_2G017390
- CsaV3_2G017400
- CsaV3_2G017410
- CsaV3_2G017500
- CsaV3_2G024470
- CsaV3_2G028100
- CsaV3_2G028110
- CsaV3_2G032050
- CsaV3_2G033160
- CsaV3_3G003480
- CsaV3_3G007230
- CsaV3_3G016020
- CsaV3_3G043940
- CsaV3_3G049980
- CsaV3_4G001530
- CsaV3_5G036350
- CsaV3_6G005980
- CsaV3_6G008720
- CsaV3_6G016260
- CsaV3_6G022720
- CsaV3_6G036370
- CsaV3_6G037580
- CsaV3_6G047530
- CsaV3_6G050780
- CsaV3_6G052720
- CsaV3_7G025220
- CsaV3_7G027550
- CsaV3_7G027570
- CsaV3_7G027580
- CsaV3_7G028100
- CsaV3_7G029850
- CsaV3_7G032480

Lipid metabolism > lipid degradation > fatty acid degradation (35):
CsaV3_1G004200, CsaV3_1G009520, CsaV3_2G002170, CsaV3_2G011380, CsaV3_2G024540, CsaV3_2G034560, CsaV3_2G035120, CsaV3_3G011240, CsaV3_3G012330, CsaV3_3G012340, CsaV3_3G012350, CsaV3_3G012360, CsaV3_3G013480, CsaV3_3G014880, CsaV3_3G015070, CsaV3_3G028760, CsaV3_3G033630, CsaV3_3G042120, CsaV3_3G042130, CsaV3_3G042140, CsaV3_4G002910, CsaV3_4G004730, CsaV3_5G026420, CsaV3_5G034440, CsaV3_6G015630,
CsaV3_6G022310, CsaV3_6G023910, CsaV3_6G023960, CsaV3_6G024070, CsaV3_6G044520, CsaV3_6G047510, CsaV3_7G003590, CsaV3_7G022900, CsaV3_UNG137080, CsaV3_UNG144110

Lipid metabolism > lipid degradation > glycerol metabolism (5):
CsaV3_4G027640, CsaV3_7G032210, CsaV3_5G024850, CsaV3_1G031600, CsaV3_6G036660

Lipid metabolism > lipid degradation > sphingolipid degradation (11):
- CsaV3_6G016520
- CsaV3_6G048550
- CsaV3_6G051730
- CsaV3_1G035880
- CsaV3_2G011410
- CsaV3_6G031740
- CsaV3_5G014080
- CsaV3_6G049850
- CsaV3_5G039980
- CsaV3_3G010870
- CsaV3_6G008140

Identifier: 5.7
Parent bin: Lipid metabolism
Child terms with annotated genes: Lipid metabolism > lipid degradation > triacylglycerol lipase activities (21); Lipid metabolism > lipid degradation > phospholipase activities (47); Lipid metabolism > lipid degradation > fatty acid degradation (35); Lipid metabolism > lipid degradation > glycerol metabolism (5); Lipid metabolism > lipid degradation > sphingolipid degradation (11)
